Epigenetic regulation by WDR5-containing histone modifying complexes

Organism: Bos taurus
Source: Reactome R-BTA-9917777

Inferred computationally, by protein orthology, from the curated human pathway; names of forms and residue numbers follow that pathway's proteins.

Evidence (PubMed): 24081332, 27257261, 17500065, 18840606, 34440566, 23508102, 19556245, 19703992, 22158900, 31128216, 24368734, 29385767, 23470558, 25998713

Parent pathway: Epigenetic regulation of gene expression
Child pathways:
- Formation of WDR5-containing histone-modifying complexes
- Epigenetic regulation of gene expression by MLL3 and MLL4 complexes

Genes (sub-pathways included) (125): A0A3Q1MED6, A0A3Q1MEU7, A0A3Q1N7K2, A0A3Q1N7T9, A0A452DJK3, ABL1, AJUBA, ASH2L, BOD1L1, CCNC, CDK5, CDK8, CREBBP, CXXC1, DR1, E1B7N8, E1B896, E1B975, E1BAA6, E1BDE9, E1BHL3, E1BL10, E1BL49, E1BM22, E1BN74, E1BPK0, EP300, F1MFJ6, F1MJU1, F1MRN2, F1N6G1, F2Z4E8, F2Z4G5, G3MWH4, G3MXG1, G3MXG7, G3MXL0, G3MXT2, G3MYB1, G3MZR4, G3N011, G3N080, G3N0F3, G3N0L9, G3N1G0, G3N1R5, G3N3L9, G5E6I9, G5E6T5, GPS2, H2AC12, H2AC20, H2AC21, H2AC6, H2AJ, H2AZ2, H2B, H2BC13, H2BC26, H3-3A, H4C3, HCFC1, HCFC2, HDAC3, KANSL1, KANSL2, KANSL3, KAT14, KAT2A, KAT2B, KAT8, KDM6A, KMT2A, KMT2B, KMT2C, LOC107131750, LOC115945173, LOC528006, MBIP, MCRS1, MED1, MED10, MED12, MED13, MED14, MED16, MED17, MED20, MED23, MED24, MED27, MED30, MED31, MED4, MED6, MED7, MEN1, NCOA1, NCOA2, NCOA3, NCOA6, NCOR1, NCOR2, OGT, PAGR1, PAXIP1, PHF20, PPARG, PPARGC1A, PPARGC1B, PSIP1, RB1, RBBP5, RXRA, SETD1A, SETD1B, SIRT1, TADA2A, TADA3, TASP1, TBL1X, WDR5, WDR82, YEATS2, ZZZ3